Organism: Perca flavescens. Proteins placed by automatic annotation (unreviewed entries).

Sub-pathway: protoheme from protoporphyrin-IX
Step 1 of 1: protoporphyrin ferrochelatase (EC 4.98.1.1). Genes: EPR50_G00166410 (A0A484CDV6)
  heme b + 2 H(+) = protoporphyrin IX + Fe(2+) [RHEA:22584]

Pathway: protoheme biosynthesis (porphyrin-containing compound metabolism) in Perca flavescens.
